Organism: Amycolatopsis albispora. Proteins placed by automatic annotation (unreviewed entries).

Sub-pathway: UDP from UMP (UMPK route)
Step 1 of 1: UMP kinase (EC 2.7.4.22). Genes: pyrH (A4R43_18385, A0A344L871)
  UMP + ATP = UDP + ADP [RHEA:24400]

Sub-pathway: CTP from UDP
Step 2 of 2: CTP synthase (glutamine hydrolyzing) (EC 6.3.4.2). Genes: A4R43_05075 (A0A344L1Q4)
  UTP + L-glutamine + ATP + H2O = CTP + L-glutamate + ADP + phosphate + 2 H(+) [RHEA:26426]
Step 2 of 2: CTP synthase (glutamine hydrolyzing) (EC 6.3.4.2). Genes: pyrG (A4R43_14205, A0A344L678)
  UTP + L-glutamine + ATP + H2O = CTP + L-glutamate + ADP + phosphate + 2 H(+) [RHEA:26426]
  UTP + NH4(+) + ATP = CTP + ADP + phosphate + 2 H(+) [RHEA:16597]
  L-glutamine + H2O = L-glutamate + NH4(+) [RHEA:15889]

Pathway: CTP biosynthesis via de novo pathway (pyrimidine metabolism) in Amycolatopsis albispora.
